Lipoprotein biosynthesis (diacylglyceryl transfer) in Pseudidiomarina gelatinasegens

Class: Protein modification. Proteins placed by automatic annotation (unreviewed entries).

Member: phosphatidylglycerol--prolipoprotein diacylglyceryl transferase (EC 2.5.1.145). Genes: lgt (EGC76_02000, A0A443Z7V0)
  L-cysteinyl-[prolipoprotein] + a 1,2-diacyl-sn-glycero-3-phospho-(1'-sn-glycerol) = an S-1,2-diacyl-sn-glyceryl-L-cysteinyl-[prolipoprotein] + sn-glycerol 1-phosphate + H(+) [RHEA:56712]
